XMP biosynthesis via de novo pathway in Hyphomonas hirschiana VP5

Class: Purine metabolism. Proteins placed by automatic annotation (unreviewed entries).

Sub-pathway: XMP from IMP
Step 1 of 1: IMP dehydrogenase (EC 1.1.1.205). Genes: guaB (HHI_07517, A0A059FWP4)
  IMP + NAD(+) + H2O = XMP + NADH + H(+) [RHEA:11708]
